Lipoprotein biosynthesis (signal peptide cleavage) in Desulfotruncus arcticus DSM 17038

Class: Protein modification. Proteins placed by automatic annotation (unreviewed entries).

Other members. Genes: lspA (SAMN05660649_04165, A0A1I2XY21)
